Sucrose metabolism in Clostridium pasteurianum DSM 525 = ATCC 6013

Class: Glycan biosynthesis. Proteins placed by automatic annotation (unreviewed entries).

Other members. Genes: sacA1 (CLPA_c29820, A0A0H3J9X1), sacA2 (CLPA_c34220, A0A0H3JAE8)
